Organism: Zea mays
Source: MapMan bin assignment (PLAZA 5.0)

Subgroup 1 (1):
Zm00001eb408570

MapMan bin: DNA damage response > base excision repair (BER) > apurinic/apyrimidinic (AP) endonuclease activities
Identifier: 14.5.10
Parent bin: DNA damage response > base excision repair (BER)
Child terms with annotated genes: DNA damage response > base excision repair (BER) > apurinic/apyrimidinic (AP) endonuclease activities > AP-endonuclease (ARP) (1)
